Glutathione biosynthesis in Rhizobium altiplani

Class: Sulfur metabolism. Proteins placed by automatic annotation (unreviewed entries).

Sub-pathway: glutathione from L-cysteine and L-glutamate
Step 2 of 2: glutathione synthase (EC 6.3.2.3). Genes: gshB (AS026_09285, A0A120FKA2)
  gamma-L-glutamyl-L-cysteine + glycine + ATP = glutathione + ADP + phosphate + H(+) [RHEA:13557]
